Aminoacyl-tRNA biosynthesis - Aerophototrophica crusticola
KEGG pathway acru00970
Organism: Aerophototrophica crusticola (Prokaryotes > Bacteria > Alphaproteobacteria > Aerophototrophica)
Genes are placed on KEGG's reference pathway by orthology. The organism may not use every step.
Only part of this genome's gene assignments is listed here.
Class: Genetic Information Processing > Translation

Reactions
L-Alanine => L-Alanyl-tRNA. ATP + L-Alanine + tRNA(Ala) <=> AMP + Diphosphate + L-Alanyl-tRNA (R03038, EC 6.1.1.7). Catalysed by alanyl-tRNA synthetase: alaS (HHL28_07700).
L-Asparaginyl-tRNA(Asn) => L-Aspartyl-tRNA(Asn). L-Asparaginyl-tRNA(Asn) + L-Glutamate + Orthophosphate + ADP <=> L-Aspartyl-tRNA(Asn) + L-Glutamine + ATP + H2O (R04212, EC 6.3.5.6). Catalysed by aspartyl-tRNA(Asn)/glutamyl-tRNA(Gln) amidotransferase subunit A: gatA (HHL28_08470); aspartyl-tRNA(Asn)/glutamyl-tRNA(Gln) amidotransferase subunit B: gatB (HHL28_05210); aspartyl-tRNA(Asn)/glutamyl-tRNA(Gln) amidotransferase subunit C: gatC (HHL28_08475).
Glutaminyl-tRNA => L-Glutamyl-tRNA(Gln). Glutaminyl-tRNA + L-Glutamate + Orthophosphate + ADP <=> L-Glutamyl-tRNA(Gln) + L-Glutamine + ATP + H2O (R03905, EC 6.3.5.7). Catalysed by aspartyl-tRNA(Asn)/glutamyl-tRNA(Gln) amidotransferase subunit A: gatA; aspartyl-tRNA(Asn)/glutamyl-tRNA(Gln) amidotransferase subunit B: gatB; aspartyl-tRNA(Asn)/glutamyl-tRNA(Gln) amidotransferase subunit C: gatC.
L-Isoleucine => L-Isoleucyl-tRNA(Ile). ATP + L-Isoleucine + tRNA(Ile) <=> AMP + Diphosphate + L-Isoleucyl-tRNA(Ile) (R03656, EC 6.1.1.5). Catalysed by isoleucyl-tRNA synthetase: HHL28_16340.
L-Methionine => L-Methionyl-tRNA. ATP + L-Methionine + tRNA(Met) <=> AMP + Diphosphate + L-Methionyl-tRNA (R03659, EC 6.1.1.10). Catalysed by methionyl-tRNA synthetase: HHL28_07150.
L-Phenylalanine => L-Phenylalanyl-tRNA(Phe). ATP + L-Phenylalanine + tRNA(Phe) <=> AMP + Diphosphate + L-Phenylalanyl-tRNA(Phe) (R03660, EC 6.1.1.20). Catalysed by phenylalanyl-tRNA synthetase alpha chain: pheS (HHL28_13360); phenylalanyl-tRNA synthetase beta chain: HHL28_13375.
L-Serine => L-Seryl-tRNA(Ser). ATP + L-Serine + tRNA(Ser) <=> AMP + Diphosphate + L-Seryl-tRNA(Ser) (R03662, EC 6.1.1.11). Catalysed by seryl-tRNA synthetase: serS (HHL28_06055).
L-Threonine => L-Threonyl-tRNA(Thr). ATP + L-Threonine + tRNA(Thr) <=> AMP + Diphosphate + L-Threonyl-tRNA(Thr) (R03663, EC 6.1.1.3). Catalysed by threonyl-tRNA synthetase: thrS (HHL28_15240).
L-Serine => L-Seryl-tRNA(Sec). ATP + L-Serine + tRNA(Sec) <=> AMP + Diphosphate + L-Seryl-tRNA(Sec) (R08218, EC 6.1.1.11). Catalysed by seryl-tRNA synthetase: serS.
